Organism: Arabidopsis halleri
Source: PlantRegMap (part 3 of 5)
Method: promoter scan with the factor's binding motif, no further support

Genes with the motif in their promoter, continued:
Araha.28272s0006, Araha.23444s0007, Araha.13516s0007, Araha.38372s0004, Araha.16488s0011, Araha.45874s0001, Araha.3034s0037, Araha.3702s0014, Araha.3301s0003, Araha.38578s0001, Araha.1421s0014, Araha.9513s0002, Araha.2103s0001, Araha.13525s0015, Araha.36352s0002, Araha.34695s0002, Araha.5777s0006, Araha.0022s0001, Araha.11756s0180, Araha.15996s0002, Araha.18741s0002, Araha.53888s0001, Araha.8200s0006, Araha.6556s0001, Araha.13184s0012,
Araha.0879s0008, Araha.10862s0009, Araha.6629s0003, Araha.53453s0001, Araha.33322s0001, Araha.7747s0005, Araha.2210s0019, Araha.1718s0003, Araha.2135s0005, Araha.21700s0002, Araha.11355s0003, Araha.3248s0006, Araha.38982s0001, Araha.0550s0051, Araha.2611s0003, Araha.3284s0024, Araha.3772s0004, Araha.5366s0009, Araha.20560s0005, Araha.0018s0003, Araha.3539s0018, Araha.1252s0003, Araha.41754s0001, Araha.18871s0001, Araha.19449s0006,
Araha.18846s0007, Araha.11242s0008, Araha.17718s0004, Araha.24071s0001, Araha.3403s0035, Araha.0299s0012, Araha.36960s0001, Araha.13263s0001, Araha.19449s0007, Araha.18842s0007, Araha.21478s0005, Araha.3105s0033, Araha.0368s0008, Araha.1138s0023, Araha.6502s0001, Araha.5438s0010, Araha.3642s0003, Araha.9216s0003, Araha.17962s0010, Araha.5204s0007, Araha.35641s0002, Araha.23444s0002, Araha.20765s0001, Araha.2699s0005, Araha.2124s0005,
Araha.5092s0006, Araha.22521s0001, Araha.6236s0003, Araha.2214s0009, Araha.4262s0008, Araha.4955s0002, Araha.17510s0004, Araha.8175s0011, Araha.7612s0010, Araha.27262s0001, Araha.2546s0001, Araha.12970s0001, Araha.0661s0010, Araha.1782s0002, Araha.36947s0002, Araha.6900s0001, Araha.7691s0001, Araha.4945s0002, Araha.6366s0014, Araha.6542s0003, Araha.55161s0001, Araha.18217s0002, Araha.2660s0010, Araha.4168s0019, Araha.19354s0001,
Araha.0403s0001, Araha.40371s0001, Araha.5954s0004, Araha.5103s0003, Araha.5150s0014, Araha.44658s0001, Araha.15627s0028, Araha.3248s0002, Araha.14186s0002, Araha.1612s0032, Araha.7389s0008, Araha.0018s0031, Araha.7024s0004, Araha.1132s0002, Araha.5008s0002, Araha.7771s0003, Araha.1545s0018, Araha.59391s0001, Araha.28078s0001, Araha.3578s0006, Araha.25219s0007, Araha.4538s0014, Araha.3133s0002, Araha.5821s0013, Araha.17420s0009,
Araha.10590s0001, Araha.4965s0010, Araha.27704s0001, Araha.3644s0005, Araha.5854s0009, Araha.1615s0003, Araha.3878s0003, Araha.1049s0007, Araha.2504s0015, Araha.2449s0002, Araha.23444s0011, Araha.1414s0001, Araha.23444s0010, Araha.21305s0002, Araha.6019s0001, Araha.29818s0001, Araha.12605s0003, Araha.1350s0001, Araha.8367s0007, Araha.22513s0001, Araha.15204s0002, Araha.5140s0005, Araha.9424s0002, Araha.18331s0005, Araha.11635s0001,
Araha.28272s0004, Araha.59992s0001, Araha.34097s0001, Araha.3659s0001, Araha.14376s0003, Araha.7551s0010, Araha.35641s0003, Araha.64547s0001, Araha.13266s0009, Araha.23423s0002, Araha.12666s0009, Araha.11601s0005, Araha.20436s0003, Araha.27603s0003, Araha.2452s0001, Araha.9743s0007, Araha.47829s0001, Araha.3287s0014, Araha.46214s0001, Araha.1061s0005, Araha.50750s0001, Araha.5365s0002, Araha.46447s0001, Araha.7942s0007, Araha.7904s0014,
Araha.5385s0001, Araha.9836s0011, Araha.15809s0002, Araha.1773s0005, Araha.5115s0002, Araha.38420s0001, Araha.8415s0002, Araha.18775s0003, Araha.5856s0001, Araha.13692s0001, Araha.24948s0003, Araha.9925s0007, Araha.13883s0001, Araha.7286s0001, Araha.65170s0007, Araha.0118s0006, Araha.7913s0003, Araha.0132s0001, Araha.38372s0002, Araha.4538s0001, Araha.4558s0001, Araha.1791s0001, Araha.0550s0022, Araha.37877s0001, Araha.18192s0002,
Araha.2556s0001, Araha.9118s0004, Araha.4249s0015, Araha.21527s0003, Araha.28327s0001, Araha.5052s0041, Araha.0407s0003, Araha.6257s0021, Araha.28039s0005, Araha.32578s0001, Araha.0425s0020, Araha.10304s0008, Araha.7647s0002, Araha.28535s0001, Araha.10595s0007, Araha.34593s0003, Araha.4757s0001, Araha.6174s0033, Araha.13920s0001, Araha.10463s0003, Araha.6120s0002, Araha.5682s0002, Araha.27235s0001, Araha.3199s0016, Araha.0111s0005,
Araha.6556s0003, Araha.27704s0005, Araha.22818s0001, Araha.13259s0001, Araha.15627s0013, Araha.7837s0006, Araha.2717s0005, Araha.5534s0009, Araha.9540s0006, Araha.10868s0002, Araha.25182s0007, Araha.12632s0001, Araha.3403s0032, Araha.18696s0006, Araha.13695s0001, Araha.10122s0001, Araha.19103s0002, Araha.1610s0006, Araha.25874s0005, Araha.17796s0002, Araha.1071s0002, Araha.1807s0006, Araha.19466s0008, Araha.12798s0001, Araha.16400s0004,
Araha.6790s0001, Araha.3284s0030, Araha.0971s0015, Araha.17083s0008, Araha.17548s0005, Araha.1786s0002, Araha.26713s0006, Araha.6249s0004, Araha.24722s0001, Araha.51012s0001, Araha.16923s0002, Araha.33991s0002, Araha.8400s0007, Araha.4673s0009, Araha.24867s0010, Araha.17556s0001, Araha.2084s0010, Araha.1062s0003, Araha.4235s0016, Araha.12995s0002, Araha.29752s0002, Araha.7562s0014, Araha.9920s0006, Araha.0602s0018, Araha.2471s0002,
Araha.2611s0006, Araha.13465s0005, Araha.1135s0001, Araha.13178s0005, Araha.56555s0001, Araha.33986s0005, Araha.11242s0016, Araha.8063s0001, Araha.49363s0002, Araha.32383s0002, Araha.22054s0001, Araha.34599s0002, Araha.21192s0006, Araha.12714s0001, Araha.6098s0003, Araha.6793s0003, Araha.3358s0004, Araha.3365s0010, Araha.3034s0028, Araha.15647s0002, Araha.12632s0012, Araha.2773s0024, Araha.3055s0010, Araha.35607s0006, Araha.4736s0008,
Araha.35209s0002, Araha.0170s0003, Araha.8888s0005, Araha.6790s0005, Araha.2714s0001, Araha.2133s0011, Araha.9507s0009, Araha.7640s0002, Araha.34065s0003, Araha.31929s0002, Araha.24867s0012, Araha.67978s0002, Araha.48675s0004, Araha.44914s0001, Araha.8534s0001, Araha.3365s0018, Araha.15429s0004, Araha.12720s0003, Araha.6418s0004, Araha.0620s0010, Araha.20148s0001, Araha.9540s0005, Araha.7166s0005, Araha.48336s0002, Araha.65638s0001,
Araha.16647s0004, Araha.10230s0004, Araha.4056s0003, Araha.37234s0004, Araha.11756s0052, Araha.14174s0003, Araha.11242s0015, Araha.2389s0017, Araha.2234s0002, Araha.23127s0001, Araha.0722s0003, Araha.0948s0004, Araha.18757s0001, Araha.19066s0005, Araha.4765s0014, Araha.14473s0006, Araha.30972s0001, Araha.2816s0007, Araha.2474s0020, Araha.12798s0007, Araha.21372s0004, Araha.2292s0004, Araha.1261s0006, Araha.6052s0016, Araha.0550s0027,
Araha.2490s0021, Araha.4996s0002, Araha.14397s0004, Araha.38903s0001, Araha.12686s0001, Araha.18609s0003, Araha.15563s0002, Araha.5599s0004, Araha.0550s0026, Araha.6793s0005, Araha.13048s0013, Araha.23974s0001, Araha.39620s0010, Araha.12428s0011, Araha.11242s0011, Araha.3284s0011, Araha.1545s0010, Araha.13532s0004, Araha.22315s0002, Araha.18274s0001, Araha.19277s0005, Araha.30886s0003, Araha.3362s0052, Araha.1786s0016, Araha.15624s0005,
Araha.0550s0009, Araha.2389s0026, Araha.17470s0003, Araha.14144s0001, Araha.11640s0001, Araha.0529s0006, Araha.38155s0001, Araha.38184s0001, Araha.19286s0001, Araha.9960s0001, Araha.48675s0003, Araha.33172s0001, Araha.1696s0002, Araha.12204s0003, Araha.0128s0002, Araha.2817s0007, Araha.9614s0012, Araha.18528s0002, Araha.41220s0005, Araha.0097s0005, Araha.56889s0001, Araha.22085s0004, Araha.16265s0006, Araha.57005s0001, Araha.5854s0001,
Araha.3761s0004, Araha.3327s0003, Araha.1298s0012, Araha.0650s0015, Araha.3034s0025, Araha.4737s0008, Araha.17508s0003, Araha.55110s0001, Araha.13232s0001, Araha.16359s0001, Araha.11825s0009, Araha.2997s0001, Araha.14613s0002, Araha.60058s0001, Araha.18368s0002, Araha.6249s0008, Araha.1571s0001, Araha.0306s0008, Araha.0367s0002, Araha.28809s0001, Araha.4938s0003, Araha.42200s0002, Araha.0930s0001, Araha.10294s0017, Araha.39595s0002,
Araha.7109s0012, Araha.44238s0002, Araha.6098s0001, Araha.0102s0001, Araha.13755s0005, Araha.47992s0002, Araha.3495s0011, Araha.44567s0001, Araha.67361s0003, Araha.13008s0003, Araha.6678s0001, Araha.14155s0001, Araha.7226s0005, Araha.17146s0004, Araha.10135s0003, Araha.9334s0002, Araha.10429s0002, Araha.22650s0005, Araha.11040s0001, Araha.18525s0001, Araha.30341s0002, Araha.7904s0006, Araha.32425s0002, Araha.26225s0006, Araha.17789s0001,
Araha.18696s0015, Araha.2867s0009, Araha.3362s0040, Araha.56991s0001, Araha.38511s0001, Araha.21766s0002, Araha.11756s0137, Araha.6538s0008, Araha.46922s0001, Araha.1929s0004, Araha.33049s0007, Araha.59103s0002, Araha.2310s0017, Araha.36760s0001, Araha.1612s0009, Araha.6366s0005, Araha.52607s0002, Araha.21381s0002, Araha.14088s0005, Araha.63563s0002, Araha.0490s0003, Araha.14899s0005, Araha.3712s0002, Araha.12632s0025, Araha.37234s0001,
Araha.19929s0001, Araha.9010s0004, Araha.0018s0032, Araha.10656s0003, Araha.1505s0003, Araha.31737s0005, Araha.22466s0002, Araha.13428s0001, Araha.13267s0002, Araha.24682s0002, Araha.1865s0008, Araha.3034s0036, Araha.10976s0009, Araha.4647s0014, Araha.15335s0004, Araha.3974s0023, Araha.7904s0021, Araha.3974s0026, Araha.0138s0032, Araha.10518s0006, Araha.33615s0005, Araha.9925s0012, Araha.11421s0001, Araha.10590s0005, Araha.3362s0050,
Araha.1412s0004, Araha.68467s0002, Araha.24237s0006, Araha.8614s0010, Araha.9878s0001, Araha.1861s0003, Araha.3206s0003, Araha.6365s0009, Araha.16313s0001, Araha.4538s0011, Araha.22999s0006, Araha.27748s0004, Araha.11756s0247, Araha.2310s0004, Araha.57891s0004, Araha.23826s0001, Araha.5020s0005, Araha.38650s0005, Araha.32030s0002, Araha.17955s0001, Araha.8052s0003, Araha.3702s0006, Araha.55507s0003, Araha.38247s0001, Araha.4020s0002,
Araha.8819s0021, Araha.12533s0001, Araha.5006s0005, Araha.3362s0054, Araha.1578s0017, Araha.1325s0009, Araha.28394s0001, Araha.0881s0004, Araha.7802s0003, Araha.51292s0003, Araha.3365s0002, Araha.6152s0003, Araha.15627s0003, Araha.1893s0007, Araha.5101s0006, Araha.1985s0001, Araha.24369s0003, Araha.8689s0003, Araha.10616s0005, Araha.7659s0001, Araha.4378s0012, Araha.12133s0003, Araha.6366s0006, Araha.61528s0001, Araha.11499s0002,
Araha.9097s0001, Araha.3539s0008, Araha.2716s0010, Araha.1906s0001, Araha.14540s0006, Araha.10341s0001, Araha.30177s0007, Araha.65164s0001, Araha.3415s0008, Araha.12575s0001, Araha.19039s0001, Araha.29752s0005, Araha.5777s0005, Araha.24912s0001, Araha.0293s0003, Araha.22779s0004, Araha.17879s0004, Araha.8117s0002, Araha.2506s0007, Araha.3415s0005, Araha.3696s0011, Araha.41052s0001, Araha.26664s0001, Araha.10230s0007, Araha.17452s0003,
Araha.3067s0001, Araha.0602s0004, Araha.0391s0005, Araha.4660s0002, Araha.10286s0001, Araha.14238s0001, Araha.18038s0001, Araha.1304s0013, Araha.26422s0001, Araha.7875s0001, Araha.9394s0005, Araha.36352s0003, Araha.38372s0005, Araha.15627s0029, Araha.13962s0001, Araha.39620s0003, Araha.4433s0014, Araha.3287s0018, Araha.30214s0003, Araha.8200s0005, Araha.11756s0056, Araha.4890s0003, Araha.11084s0003, Araha.7208s0003, Araha.20917s0002,
Araha.3696s0003, Araha.12075s0003, Araha.2662s0001, Araha.14754s0004, Araha.15276s0001, Araha.11582s0001, Araha.15695s0003, Araha.0439s0001, Araha.19506s0002, Araha.19027s0001, Araha.18479s0008, Araha.22556s0001, Araha.34258s0001, Araha.5928s0001, Araha.8674s0012, Araha.17083s0003, Araha.5909s0003, Araha.18658s0001, Araha.3284s0035, Araha.1612s0025, Araha.0173s0007, Araha.3403s0011, Araha.8830s0006, Araha.11756s0245, Araha.12732s0021,
Araha.4968s0004, Araha.22087s0001, Araha.11126s0017, Araha.1158s0002, Araha.19953s0007, Araha.3451s0017, Araha.27748s0005, Araha.38479s0014, Araha.43676s0001, Araha.12817s0006, Araha.33943s0001, Araha.1807s0002, Araha.0979s0001, Araha.28036s0005, Araha.15470s0002, Araha.11063s0001, Araha.19218s0003, Araha.58253s0001, Araha.6424s0008, Araha.22310s0003, Araha.11699s0001, Araha.30213s0002, Araha.0643s0001, Araha.51984s0003, Araha.7654s0002,
Araha.4531s0010, Araha.18890s0005, Araha.10369s0001, Araha.0602s0019, Araha.1545s0011, Araha.40385s0001, Araha.8356s0005, Araha.23701s0007, Araha.48377s0002, Araha.25117s0001, Araha.13692s0002, Araha.17616s0011, Araha.32519s0004, Araha.27544s0006, Araha.5855s0007, Araha.2503s0001, Araha.11126s0010, Araha.12073s0009, Araha.39620s0001, Araha.0689s0012, Araha.20468s0001, Araha.56299s0001, Araha.5144s0009, Araha.15021s0001, Araha.32519s0001,
Araha.38280s0002, Araha.17897s0005, Araha.1474s0006, Araha.2224s0001, Araha.4507s0018, Araha.9992s0008, Araha.7395s0004, Araha.6174s0006, Araha.12224s0003, Araha.14499s0002, Araha.3417s0004, Araha.10305s0001, Araha.10203s0002, Araha.31166s0001, Araha.3405s0002, Araha.5006s0030, Araha.10136s0005, Araha.5832s0003, Araha.54975s0001, Araha.15805s0010, Araha.1138s0005, Araha.9065s0002, Araha.1895s0001, Araha.14089s0003, Araha.2991s0008,
Araha.24523s0001, Araha.3809s0008, Araha.58853s0001, Araha.2190s0001, Araha.2952s0004, Araha.5675s0002, Araha.2119s0008, Araha.2389s0008, Araha.53338s0001, Araha.2133s0005, Araha.20468s0011, Araha.16094s0001, Araha.3224s0003, Araha.18394s0001, Araha.8578s0002, Araha.13567s0004, Araha.7743s0002, Araha.50239s0001, Araha.4174s0005, Araha.32924s0005, Araha.24948s0001, Araha.1272s0004, Araha.4625s0002, Araha.33745s0001, Araha.0854s0004,
Araha.2779s0010, Araha.3837s0004, Araha.2206s0001, Araha.20565s0006, Araha.12597s0001, Araha.9089s0002, Araha.2771s0003, Araha.18004s0017, Araha.3578s0004, Araha.1876s0002, Araha.9097s0002, Araha.11285s0003, Araha.48458s0002, Araha.30382s0001, Araha.9764s0015, Araha.16221s0003, Araha.4673s0007, Araha.0858s0005, Araha.6740s0016, Araha.5354s0003, Araha.16337s0001, Araha.21010s0015, Araha.5635s0001, Araha.19346s0001, Araha.3702s0005,
Araha.1329s0004, Araha.33049s0012, Araha.8689s0005, Araha.68009s0002, Araha.11209s0006, Araha.5497s0005, Araha.57432s0002, Araha.2389s0019, Araha.7900s0015, Araha.17454s0012, Araha.0661s0011, Araha.5002s0004, Araha.7834s0005, Araha.16937s0001, Araha.24127s0001, Araha.6003s0009, Araha.62780s0001, Araha.1306s0003, Araha.61708s0001, Araha.8888s0002, Araha.16136s0003, Araha.1304s0015, Araha.4996s0004, Araha.24198s0006, Araha.1001s0001,
Araha.0173s0003, Araha.15870s0004, Araha.60079s0002, Araha.1615s0008, Araha.16525s0004, Araha.42610s0001, Araha.1329s0017, Araha.0439s0008, Araha.1871s0009, Araha.5176s0002, Araha.12073s0014, Araha.27996s0002, Araha.31151s0002, Araha.12807s0003, Araha.6502s0005, Araha.5344s0004, Araha.10825s0002, Araha.0838s0006, Araha.16829s0004, Araha.0098s0003, Araha.7363s0008, Araha.9274s0005, Araha.25214s0003, Araha.7612s0017, Araha.20369s0001,
Araha.4965s0004, Araha.7747s0010, Araha.2280s0009, Araha.0391s0009, Araha.1786s0001, Araha.4221s0006, Araha.39620s0009, Araha.4744s0009, Araha.13695s0002, Araha.5647s0005, Araha.2211s0002, Araha.4353s0006, Araha.2771s0011, Araha.7505s0003, Araha.4425s0032, Araha.11756s0217, Araha.5099s0002, Araha.28759s0001, Araha.2214s0023, Araha.30686s0001, Araha.0765s0006, Araha.14454s0004, Araha.2985s0003, Araha.39122s0003, Araha.11242s0003,
Araha.18004s0007, Araha.1135s0005, Araha.15521s0005, Araha.15174s0002, Araha.1101s0004, Araha.24867s0018, Araha.5052s0032, Araha.15671s0001, Araha.27667s0001, Araha.15091s0003, Araha.6581s0005, Araha.13660s0009, Araha.27509s0002, Araha.12666s0014, Araha.1832s0004, Araha.12216s0002, Araha.16804s0019, Araha.9513s0001, Araha.21887s0002, Araha.7802s0006, Araha.5541s0002, Araha.8868s0001, Araha.8703s0006, Araha.6719s0001, Araha.3712s0001,
Araha.3842s0003, Araha.63179s0001, Araha.22315s0004, Araha.1786s0015, Araha.1523s0004, Araha.35673s0007, Araha.21362s0003, Araha.3105s0014, Araha.4229s0016, Araha.19285s0002, Araha.9950s0004, Araha.27096s0006, Araha.1057s0008, Araha.11840s0006, Araha.2633s0002, Araha.12285s0010, Araha.5299s0004, Araha.25971s0005, Araha.10499s0007, Araha.28943s0006, Araha.8674s0021, Araha.7812s0001, Araha.1084s0024, Araha.2584s0011, Araha.27649s0001,
Araha.10072s0008, Araha.5826s0004, Araha.10825s0007, Araha.3105s0027, Araha.10564s0005, Araha.12988s0014, Araha.17675s0001, Araha.0363s0010, Araha.0425s0002, Araha.63600s0001, Araha.9836s0006, Araha.7208s0001, Araha.15352s0005, Araha.25131s0001, Araha.0863s0010, Araha.19845s0011, Araha.3152s0002, Araha.14213s0001, Araha.0091s0016, Araha.2878s0023, Araha.24506s0009, Araha.67126s0003, Araha.0709s0005, Araha.9950s0001, Araha.19157s0008,
Araha.12985s0005, Araha.43717s0001, Araha.25436s0003, Araha.19571s0001, Araha.12850s0001, Araha.4820s0007, Araha.24952s0004, Araha.53460s0002, Araha.33415s0001, Araha.29374s0002, Araha.0879s0010, Araha.52188s0001, Araha.12977s0001, Araha.49210s0002, Araha.43003s0010, Araha.2597s0002, Araha.4446s0005, Araha.8117s0004, Araha.6095s0003, Araha.18723s0003, Araha.7394s0002, Araha.16136s0002, Araha.6538s0009, Araha.16324s0003, Araha.19538s0003,
Araha.60447s0002, Araha.5099s0005, Araha.14819s0006, Araha.4353s0007, Araha.13125s0002, Araha.4940s0001, Araha.23747s0002, Araha.30488s0002, Araha.2660s0008, Araha.2867s0002, Araha.22304s0002, Araha.45504s0001, Araha.12285s0006, Araha.14089s0002, Araha.7206s0016, Araha.19903s0001, Araha.59185s0002, Araha.4940s0014, Araha.10230s0001, Araha.2821s0005, Araha.17452s0007, Araha.8452s0001, Araha.19845s0015, Araha.0767s0003, Araha.0764s0004,
Araha.4507s0019, Araha.10959s0004, Araha.7612s0021, Araha.2120s0006, Araha.15908s0001, Araha.8819s0019, Araha.12073s0015, Araha.3287s0007, Araha.12520s0004, Araha.6095s0004, Araha.1918s0014, Araha.7166s0003, Araha.5406s0005, Araha.22442s0001, Araha.3495s0013, Araha.15521s0014, Araha.3034s0040, Araha.38915s0002, Araha.2119s0007, Araha.14007s0009, Araha.14319s0003, Araha.20460s0002, Araha.21076s0007, Araha.26347s0002, Araha.4543s0001,
Araha.48111s0001, Araha.21743s0002, Araha.3212s0006, Araha.5421s0003, Araha.41851s0002, Araha.12691s0003, Araha.10616s0006, Araha.2249s0006, Araha.15447s0007, Araha.8569s0002, Araha.12397s0011, Araha.6837s0005, Araha.23046s0007, Araha.13863s0004, Araha.50558s0001, Araha.7900s0002, Araha.45809s0002, Araha.0550s0041, Araha.2977s0010, Araha.3868s0014, Araha.33049s0011, Araha.2306s0004, Araha.3681s0001, Araha.18890s0002, Araha.1333s0001,
Araha.3018s0002, Araha.10007s0001, Araha.8625s0009, Araha.15695s0011, Araha.4433s0004, Araha.20697s0004, Araha.3403s0009, Araha.7652s0001, Araha.17461s0007, Araha.4814s0003, Araha.8008s0003, Araha.2280s0007, Araha.1212s0001, Araha.33992s0003, Araha.4956s0006, Araha.15651s0006, Araha.22206s0003, Araha.34789s0003, Araha.49879s0005, Araha.27810s0002, Araha.20468s0009, Araha.3152s0004, Araha.16109s0002, Araha.22650s0012, Araha.1631s0001,
Araha.53464s0001, Araha.11756s0369, Araha.1433s0009, Araha.11756s0439, Araha.10656s0011, Araha.6929s0005, Araha.4200s0010, Araha.24503s0001, Araha.21362s0001, Araha.32546s0002, Araha.2893s0006, Araha.1654s0001, Araha.1421s0009, Araha.3134s0009, Araha.12619s0012, Araha.34731s0001, Araha.65170s0005, Araha.0447s0003, Araha.7837s0016, Araha.30814s0003, Araha.2017s0005, Araha.8092s0027, Araha.23330s0010, Araha.8335s0009, Araha.11354s0001,
Araha.13266s0002, Araha.11756s0367, Araha.28276s0001, Araha.16199s0002, Araha.3111s0010, Araha.7223s0003, Araha.3724s0001, Araha.2130s0005, Araha.23435s0008, Araha.44110s0001, Araha.13512s0003, Araha.16597s0006, Araha.0769s0004, Araha.2449s0010, Araha.5534s0007, Araha.49158s0001, Araha.7189s0001, Araha.20322s0001, Araha.19071s0002, Araha.11917s0004, Araha.1602s0012, Araha.39821s0001, Araha.13610s0004, Araha.12824s0008, Araha.12824s0006,
Araha.25382s0003, Araha.13610s0002, Araha.23938s0001, Araha.4308s0002, Araha.6467s0013, Araha.36352s0005, Araha.4235s0005, Araha.0138s0013, Araha.4235s0006, Araha.34789s0005, Araha.48603s0001, Araha.11372s0002, Araha.2004s0002, Araha.0305s0001, Araha.1252s0006, Araha.57783s0001, Araha.14593s0001, Araha.3878s0001, Araha.19449s0016, Araha.4538s0013, Araha.5635s0002, Araha.5052s0031, Araha.15447s0001, Araha.41700s0001, Araha.5647s0006,
Araha.3633s0002, Araha.5102s0010, Araha.2605s0003, Araha.2163s0003, Araha.7562s0019, Araha.12643s0002, Araha.10499s0002, Araha.7283s0004, Araha.38479s0012, Araha.1474s0004, Araha.19868s0003, Araha.5365s0003, Araha.3556s0001, Araha.4851s0006, Araha.30828s0003, Araha.21110s0003, Araha.42661s0001, Araha.14860s0002, Araha.10723s0004, Araha.7635s0001, Araha.4765s0002, Araha.16849s0004, Araha.11010s0005, Araha.53162s0001, Araha.5204s0001,
Araha.17654s0003, Araha.6635s0001, Araha.3353s0003, Araha.3702s0015, Araha.14107s0001, Araha.3450s0002, Araha.51960s0001, Araha.16662s0001, Araha.16220s0008, Araha.8490s0014, Araha.18960s0001, Araha.19195s0002, Araha.12053s0011, Araha.9061s0002, Araha.14004s0001, Araha.2687s0010, Araha.7206s0011, Araha.51390s0001, Araha.3595s0008, Araha.5904s0005, Araha.8952s0003, Araha.10390s0002, Araha.12632s0008, Araha.1084s0019, Araha.38372s0006,
Araha.23368s0016, Araha.23328s0004, Araha.5856s0009, Araha.27544s0002, Araha.10159s0002, Araha.1089s0001, Araha.4378s0004, Araha.12053s0012, Araha.5092s0002, Araha.26259s0004, Araha.3495s0022, Araha.11471s0001, Araha.2471s0013, Araha.2258s0022, Araha.4575s0006, Araha.6542s0007, Araha.29384s0001, Araha.2474s0001, Araha.2130s0001, Araha.3091s0007, Araha.1610s0013, Araha.17232s0001, Araha.14266s0002, Araha.16452s0004, Araha.48127s0001,
Araha.9810s0009, Araha.0122s0003, Araha.12632s0013, Araha.18703s0004, Araha.19218s0008, Araha.3802s0008, Araha.3931s0002, Araha.6970s0006, Araha.3726s0006, Araha.20764s0001, Araha.39199s0001, Araha.24198s0005, Araha.4439s0003, Araha.2603s0002, Araha.38650s0004, Araha.1306s0001, Araha.16118s0005, Araha.47386s0001, Araha.13178s0004, Araha.3642s0005, Araha.17080s0010, Araha.2653s0004, Araha.3485s0001, Araha.11949s0003, Araha.0464s0001,
Araha.21147s0013, Araha.7176s0002, Araha.2935s0004, Araha.15242s0007, Araha.40216s0005, Araha.6872s0008, Araha.39991s0007, Araha.1062s0004, Araha.12798s0018, Araha.3034s0004, Araha.8490s0013, Araha.7279s0003, Araha.34695s0003, Araha.9810s0001, Araha.2474s0002, Araha.68009s0001, Araha.7283s0013, Araha.0550s0020, Araha.10086s0003, Araha.17406s0003, Araha.5597s0003, Araha.57496s0002, Araha.6740s0003, Araha.25686s0002, Araha.49774s0001,
Araha.35659s0001, Araha.0105s0003, Araha.18708s0001, Araha.1590s0002, Araha.5675s0003, Araha.1696s0003, Araha.3067s0006, Araha.6848s0002, Araha.8818s0006, Araha.3212s0001, Araha.0425s0018, Araha.0386s0006, Araha.18631s0005, Araha.13847s0002, Araha.46254s0001, Araha.13516s0008, Araha.14182s0002, Araha.4629s0012, Araha.1295s0010, Araha.53452s0001, Araha.28977s0002, Araha.39991s0008, Araha.11972s0001, Araha.0395s0011, Araha.5510s0003,
Araha.8356s0004, Araha.72512s0001, Araha.8819s0007, Araha.1153s0003, Araha.41597s0001, Araha.43376s0001, Araha.20882s0002, Araha.5052s0017, Araha.17043s0001, Araha.11756s0049, Araha.7958s0001, Araha.13230s0004, Araha.2134s0001, Araha.11756s0231, Araha.1089s0002, Araha.0279s0002, Araha.4837s0004, Araha.15345s0001, Araha.1159s0008, Araha.22514s0004, Araha.2771s0009, Araha.1615s0006, Araha.0550s0042, Araha.5509s0001, Araha.0403s0003,
Araha.2119s0015, Araha.1306s0002, Araha.5159s0002, Araha.29428s0001, Araha.16357s0003, Araha.30709s0001, Araha.7205s0001, Araha.3468s0005, Araha.11167s0001, Araha.0568s0006, Araha.15691s0006, Araha.35975s0003, Araha.17323s0001, Araha.10817s0002, Araha.17083s0004, Araha.67418s0001, Araha.48576s0001, Araha.5115s0001, Araha.66539s0001, Araha.10304s0003, Araha.1947s0008, Araha.69492s0001, Araha.2426s0002, Araha.43914s0001, Araha.30893s0005,
Araha.31323s0001, Araha.39335s0002, Araha.15205s0002, Araha.1718s0002, Araha.1272s0005, Araha.59593s0002, Araha.8356s0003, Araha.11828s0010, Araha.11782s0008, Araha.32599s0003, Araha.0310s0003, Araha.68329s0002, Araha.16035s0005, Araha.13178s0007, Araha.16927s0003, Araha.5953s0004, Araha.30341s0001, Araha.6128s0001, Araha.1304s0001, Araha.24857s0003, Araha.10220s0006, Araha.44817s0004, Araha.11756s0368, Araha.7846s0003, Araha.8830s0009,
Araha.3189s0001, Araha.16118s0004, Araha.25099s0012, Araha.2771s0007, Araha.2506s0002, Araha.8056s0002, Araha.34438s0004, Araha.4174s0003, Araha.2511s0001, Araha.32566s0003, Araha.10656s0015, Araha.5658s0001, Araha.12445s0006, Araha.6542s0014, Araha.36297s0002, Araha.51704s0005, Araha.10789s0009, Araha.17616s0014, Araha.18723s0002, Araha.2866s0007, Araha.54754s0003, Araha.67621s0001, Araha.2152s0045, Araha.37102s0001, Araha.0642s0002,
Araha.11745s0005, Araha.71465s0002, Araha.8521s0001, Araha.8882s0003, Araha.24867s0005, Araha.5540s0006, Araha.18756s0002, Araha.10616s0003, Araha.2471s0010, Araha.22514s0005, Araha.27587s0001, Araha.23810s0012, Araha.14819s0009, Araha.1964s0001, Araha.2271s0002, Araha.7517s0002, Araha.3845s0001, Araha.9751s0001, Araha.9087s0010, Araha.7024s0002, Araha.12769s0005, Araha.42154s0002, Araha.23533s0001, Araha.67487s0001, Araha.1612s0028,
Araha.11010s0001, Araha.3809s0007, Araha.3696s0022, Araha.15483s0002, Araha.37560s0002, Araha.11287s0003, Araha.5821s0004, Araha.48665s0002, Araha.18479s0012, Araha.7904s0007, Araha.0138s0027, Araha.0443s0009, Araha.5004s0006, Araha.7050s0010, Araha.0887s0006, Araha.71292s0001, Araha.5382s0003, Araha.2234s0006, Araha.12073s0007, Araha.7761s0003, Araha.6729s0009, Araha.1407s0009, Araha.26664s0004, Araha.2817s0012, Araha.13672s0008,
Araha.47728s0001, Araha.24158s0002, Araha.4249s0020, Araha.3248s0004, Araha.0425s0009, Araha.8365s0001, Araha.8306s0022, Araha.17879s0005, Araha.6152s0001, Araha.57847s0001, Araha.4822s0002, Araha.9950s0002, Araha.7206s0004, Araha.15174s0003, Araha.12053s0017, Araha.25099s0005, Araha.3405s0001, Araha.4815s0005, Araha.6747s0004, Araha.25062s0002, Araha.2541s0015, Araha.16849s0003, Araha.6751s0002, Araha.1790s0010, Araha.4802s0004,
Araha.19926s0011, Araha.14169s0012, Araha.23208s0004, Araha.6678s0013, Araha.7743s0008, Araha.15429s0007, Araha.32691s0004, Araha.6365s0002, Araha.7517s0015, Araha.6635s0002, Araha.1138s0002, Araha.9505s0004, Araha.15242s0010, Araha.4706s0043, Araha.13692s0015, Araha.2779s0005, Araha.28220s0001, Araha.5154s0004, Araha.1304s0009, Araha.11129s0009, Araha.10914s0013, Araha.28943s0010, Araha.7109s0014, Araha.0473s0001, Araha.11794s0001,
Araha.2722s0020, Araha.50643s0001, Araha.32065s0001, Araha.1612s0014, Araha.19984s0004, Araha.2637s0001, Araha.10305s0002, Araha.0792s0004, Araha.13048s0011, Araha.1573s0002, Araha.4758s0002, Araha.19890s0001, Araha.14100s0002, Araha.7305s0005, Araha.1084s0037, Araha.24867s0008, Araha.3403s0019, Araha.4168s0007, Araha.5271s0005, Araha.6366s0012, Araha.15929s0001, Araha.5510s0002, Araha.25214s0001, Araha.1421s0015, Araha.4203s0004

Regulon: Araha.2214s0024 targets
